One carbon pool by folate - Vibrio scophthalmi
KEGG pathway vsc00670
Organism: Vibrio scophthalmi (Prokaryotes > Bacteria > other Gammaproteobacteria > Vibrio)
Derived from the reference map by orthology, which does not show that the pathway is active here.
Class: Metabolism > Metabolism of cofactors and vitamins

C1-unit interconversion, prokaryotes (module M00140, complete in this genome):
Step 1: Tetrahydrofolate <=> 5,10-Methylenetetrahydrofolate. 5,10-Methylenetetrahydrofolate + Glycine + H2O <=> Tetrahydrofolate + L-Serine (R00945, EC 2.1.2.1). Catalysed by glycine hydroxymethyltransferase: glyA (VSVS12_00907).
Step 2: 5,10-Methylenetetrahydrofolate <=> 5,10-Methenyltetrahydrofolate. 5,10-Methylenetetrahydrofolate + NADP+ <=> 5,10-Methenyltetrahydrofolate + NADPH (R01220, EC 1.5.1.5). Catalysed by methylenetetrahydrofolate dehydrogenase (NADP+) / methenyltetrahydrofolate cyclohydrolase: folD (VSVS12_01126).
Step 3: 5,10-Methenyltetrahydrofolate <=> 10-Formyltetrahydrofolate. 5,10-Methenyltetrahydrofolate + H2O <=> 10-Formyltetrahydrofolate + H+ (R01655, EC 3.5.4.9). Catalysed by methylenetetrahydrofolate dehydrogenase (NADP+) / methenyltetrahydrofolate cyclohydrolase: folD.
Step 4: 10-Formyltetrahydrofolate <=> Tetrahydrofolate. Tetrahydrofolate + Formate + ATP <=> ADP + Orthophosphate + 10-Formyltetrahydrofolate (R00943, EC 6.3.4.3). Catalysed by formate--tetrahydrofolate ligase: VSVS12_03684.

Further reactions:
* L-Cystathionine => L-Cysteine. L-Cystathionine + H2O <=> L-Cysteine + Ammonia + 2-Oxobutanoate (R01001, EC 4.4.1.1). Catalysed by cystathionine gamma-lyase: VSVS12_01088.
* L-Methionine => S-Adenosyl-L-methionine. Orthophosphate + Diphosphate + S-Adenosyl-L-methionine <=> ATP + L-Methionine + H2O (R00177, EC 2.5.1.6). Catalysed by S-adenosylmethionine synthetase: metK (VSVS12_02845).
* 5-Methyltetrahydrofolate <=> Tetrahydrofolate. 5-Methyltetrahydrofolate + L-Homocysteine <=> Tetrahydrofolate + L-Methionine (R00946, EC 2.1.1.13). Catalysed by 5-methyltetrahydrofolate--homocysteine methyltransferase: metH (VSVS12_00533).
* Tetrahydrofolate <=> 5,10-Methylenetetrahydrofolate. [Protein]-S8-aminomethyldihydrolipoyllysine + Tetrahydrofolate <=> Dihydrolipoylprotein + 5,10-Methylenetetrahydrofolate + Ammonia (R04125, EC 2.1.2.10). Catalysed by glycine cleavage system T protein (aminomethyltransferase): gcvT (VSVS12_04281).
* 5,10-Methylenetetrahydrofolate <=> Dihydrofolate. dUMP + 5,10-Methylenetetrahydrofolate <=> Dihydrofolate + dTMP (R02101, EC 2.1.1.45). Catalysed by thymidylate synthase: thyA (VSVS12_00754).
* Dihydrofolate <=> Tetrahydrofolate. Tetrahydrofolate + NAD+ <=> Dihydrofolate + NADH + H+ (R00936, EC 1.5.1.3). Catalysed by dihydrofolate reductase: folA (VSVS12_00638).
* Dihydrofolate <=> Tetrahydrofolate. Tetrahydrofolate + NADP+ <=> Dihydrofolate + NADPH + H+ (R00939, EC 1.5.1.3). Catalysed by dihydrofolate reductase: folA.
* 5,10-Methylenetetrahydrofolate => 5-Methyltetrahydrofolate. 5-Methyltetrahydrofolate + NAD+ <=> 5,10-Methylenetetrahydrofolate + NADH + H+ (R07168, EC 1.5.1.54). Catalysed by methylenetetrahydrofolate reductase (NADH): metF (VSVS12_00366).
* 5,10-Methenyltetrahydrofolate => Folinic acid. Folinic acid <=> 5,10-Methenyltetrahydrofolate + H2O (R02300, EC 2.1.2.10). Catalysed by glycine cleavage system T protein (aminomethyltransferase): gcvT.
* Folinic acid => 5,10-Methenyltetrahydrofolate. ATP + Folinic acid + H+ <=> ADP + Orthophosphate + 5,10-Methenyltetrahydrofolate (R02301, EC 6.3.3.2). Catalysed by 5-formyltetrahydrofolate cyclo-ligase: VSVS12_02666.
* 5,10-Methenyltetrahydrofolate => Tetrahydrofolate. 5'-Phosphoribosylglycinamide + 5,10-Methenyltetrahydrofolate + H2O <=> 5'-Phosphoribosyl-N-formylglycinamide + Tetrahydrofolate (R04326, EC 2.1.2.2). Catalysed by phosphoribosylglycinamide formyltransferase 1: purN (VSVS12_02395).
* 10-Formyltetrahydrofolate => Tetrahydrofolate. 10-Formyltetrahydrofolate + H2O <=> Formate + Tetrahydrofolate (R00944, EC 3.5.1.10). Catalysed by formyltetrahydrofolate deformylase: purU (VSVS12_01221).
* 10-Formyltetrahydrofolate <=> Tetrahydrofolate. 10-Formyltetrahydrofolate + 5'-Phosphoribosylglycinamide <=> Tetrahydrofolate + 5'-Phosphoribosyl-N-formylglycinamide (R04325, EC 2.1.2.2). Catalysed by phosphoribosylglycinamide formyltransferase 1: purN.
* 10-Formyltetrahydrofolate <=> Tetrahydrofolate. 10-Formyltetrahydrofolate + 1-(5'-Phosphoribosyl)-5-amino-4-imidazolecarboxamide <=> Tetrahydrofolate + 1-(5'-Phosphoribosyl)-5-formamido-4-imidazolecarboxamide (R04560, EC 2.1.2.3). Catalysed by phosphoribosylaminoimidazolecarboxamide formyltransferase / IMP cyclohydrolase: purH (VSVS12_02987).
* Folate => Tetrahydrofolate. Tetrahydrofolate + 2 NAD+ <=> Folate + 2 NADH + 2 H+ (R00937, EC 1.5.1.3). Catalysed by dihydrofolate reductase: folA.
* Folate => Tetrahydrofolate. Tetrahydrofolate + 2 NADP+ <=> Folate + 2 NADPH + 2 H+ (R00940, EC 1.5.1.3). Catalysed by dihydrofolate reductase: folA.
* Folate <=> Dihydrofolate. Dihydrofolate + NAD+ <=> Folate + NADH + H+ (R02235, EC 1.5.1.3). Catalysed by dihydrofolate reductase: folA.
* Folate <=> Dihydrofolate. Dihydrofolate + NADP+ <=> Folate + NADPH + H+ (R02236, EC 1.5.1.3). Catalysed by dihydrofolate reductase: folA.

Other genes on the map:
* gldC (VSVS12_04284): Glycine dehydrogenase (aminomethyl-transferring) [K00281; EC 1.4.4.2]
* pdhD (VSVS12_00430): Dihydrolipoyl dehydrogenase [K00382; EC 1.8.1.4]
* VSVS12_00669: Dihydrolipoyl dehydrogenase [K00382; EC 1.8.1.4]
* VSVS12_04283: Glycine cleavage system H protein [K02437]

Modules complete in this genome:
* C1-unit interconversion, prokaryotes (M00140)
* Glycine cleavage system (M00621)
